Naphthalene degradation - Corynebacterium ulcerans 809
KEGG pathway cuc00626
Organism: Corynebacterium ulcerans 809 (Prokaryotes > Bacteria > Actinomycetota > Corynebacterium)
The steps and any description are KEGG's general ones. This genome's genes are matched to them by orthology.
Class: Metabolism > Xenobiotics biodegradation and metabolism

Reactions
1-Hydroxymethylnaphthalene => 1-Naphthaldehyde. 1-Hydroxymethylnaphthalene + NAD+ <=> 1-Naphthaldehyde + NADH + H+ (R06917, EC 1.1.1.1). Catalysed by alcohol dehydrogenase, propanol-preferring: adhA (CULC809_01971).
(2-Naphthyl)methanol => 2-Naphthaldehyde. (2-Naphthyl)methanol + NAD+ <=> 2-Naphthaldehyde + NADH + H+ (R06927, EC 1.1.1.1). Catalysed by alcohol dehydrogenase, propanol-preferring: adhA.
